# A6J8E6
Organism: Rattus norvegicus (translated from human by orthology)
Identifier: A6J8E6

Regulation collected from pathway and interaction resources:
Creb1 (Cyclic AMP-responsive element-binding protein 1) activates A6J8E6 [SPIKE; PMID 20864035]
A0A0G2JSI8 regulates transcription of A6J8E6 [HTRIdb; PMID 20610535]
Binding partners, no direction known: Ikbkg [InnateDB, Lit-BM-17; PMID 20098747]